Organism: Nitrosotalea sinensis. Proteins placed by automatic annotation (unreviewed entries).

Sub-pathway: L-tryptophan from chorismate
Step 1 of 5: anthranilate synthase (EC 4.1.3.27). Genes: trpE (NSIN_30118, A0A2H1EHH0)
  chorismate + L-glutamine = anthranilate + pyruvate + L-glutamate + H(+) [RHEA:21732]
Step 2 of 5: anthranilate phosphoribosyltransferase (EC 2.4.2.18). Genes: trpD (NSIN_30116, A0A2H1EIB5)
  N-(5-phospho-beta-D-ribosyl)anthranilate + diphosphate = 5-phospho-alpha-D-ribose 1-diphosphate + anthranilate [RHEA:11768]
Step 4 of 5: indole-3-glycerol-phosphate synthase (EC 4.1.1.48). Genes: trpC (NSIN_30115, A0A2H1EHG4)
  1-(2-carboxyphenylamino)-1-deoxy-D-ribulose 5-phosphate + H(+) = (1S,2R)-1-C-(indol-3-yl)glycerol 3-phosphate + CO2 + H2O [RHEA:23476]
Step 5 of 5: tryptophan synthase (EC 4.2.1.20). Genes: trpB (NSIN_30114, A0A2H1EI99), trpA (NSIN_30113, A0A2H1EIP4)
  (1S,2R)-1-C-(indol-3-yl)glycerol 3-phosphate + L-serine = D-glyceraldehyde 3-phosphate + L-tryptophan + H2O [RHEA:10532]

Pathway: L-tryptophan biosynthesis (amino-acid biosynthesis) in Nitrosotalea sinensis.
